# Lipoic acid metabolism - Arthrobacter sulfonylureivorans
KEGG pathway asuf00785
Organism: Arthrobacter sulfonylureivorans (Prokaryotes > Bacteria > Actinomycetota > Arthrobacter)
The steps and any description are KEGG's general ones. This genome's genes are matched to them by orthology.
Class: Metabolism > Metabolism of cofactors and vitamins

Pyruvate oxidation, pyruvate => acetyl-CoA (module M00307, complete in this genome):
(1) Pyruvate + Thiamin diphosphate => 2-(alpha-Hydroxyethyl)thiamine diphosphate. Pyruvate + Thiamin diphosphate <=> 2-(alpha-Hydroxyethyl)thiamine diphosphate + CO2 (R00014, EC 1.2.4.1). Catalysed by pyruvate dehydrogenase E1 component subunit alpha: pdhA (MNQ99_09540); pyruvate dehydrogenase E1 component subunit beta: MNQ99_09535; pyruvate dehydrogenase E1 component: aceE (MNQ99_08830).
(2) 2-(alpha-Hydroxyethyl)thiamine diphosphate + Enzyme N6-(lipoyl)lysine <=> [Dihydrolipoyllysine-residue acetyltransferase] S-acetyldihydrolipoyllysine + Thiamin diphosphate (R03270, EC 1.2.4.1). Catalysed by pyruvate dehydrogenase E1 component subunit alpha: pdhA; pyruvate dehydrogenase E1 component subunit beta: MNQ99_09535; pyruvate dehydrogenase E1 component: aceE.
(3) [Dihydrolipoyllysine-residue acetyltransferase] S-acetyldihydrolipoyllysine => Acetyl-CoA + Enzyme N6-(dihydrolipoyl)lysine. Acetyl-CoA + Enzyme N6-(dihydrolipoyl)lysine <=> CoA + [Dihydrolipoyllysine-residue acetyltransferase] S-acetyldihydrolipoyllysine (R02569, EC 2.3.1.12). Catalysed by pyruvate dehydrogenase E2 component (dihydrolipoyllysine-residue acetyltransferase): MNQ99_09530, sucB (MNQ99_11820).
- Alternative to steps 1-3: Pyruvate => Acetyl-CoA. Pyruvate + CoA + NAD+ <=> Acetyl-CoA + CO2 + NADH + H+ (R00209, EC 1.2.1.104). Catalysed by pyruvate dehydrogenase E1 component subunit alpha: pdhA; pyruvate dehydrogenase E1 component subunit beta: MNQ99_09535; pyruvate dehydrogenase E1 component: aceE; dihydrolipoyl dehydrogenase: lpdA (MNQ99_11815); pyruvate dehydrogenase E2 component (dihydrolipoyllysine-residue acetyltransferase): MNQ99_09530, sucB.
(4) Enzyme N6-(dihydrolipoyl)lysine <=> Enzyme N6-(lipoyl)lysine. Enzyme N6-(dihydrolipoyl)lysine + NAD+ <=> Enzyme N6-(lipoyl)lysine + NADH + H+ (R07618, EC 1.8.1.4). Catalysed by dihydrolipoyl dehydrogenase: lpdA.

Lipoic acid biosynthesis, plants and bacteria, octanoyl-ACP => dihydrolipoyl-E2/H (module M00881, complete in this genome):
(1) Octanoyl-[acp] => [Lipoyl-carrier protein E2]-N6-octanoyl-L-lysine. Octanoyl-[acp] + Lipoyl-carrier protein E2 <=> [Lipoyl-carrier protein E2]-N6-octanoyl-L-lysine + Acyl-carrier protein (R12427, EC 2.3.1.181). Catalysed by lipoyl(octanoyl) transferase: lipB (MNQ99_11855).
(2) [Lipoyl-carrier protein E2]-N6-octanoyl-L-lysine => Enzyme N6-(dihydrolipoyl)lysine. [Lipoyl-carrier protein E2]-N6-octanoyl-L-lysine + [Fe-S] cluster scaffold protein carrying a [4Fe-4S]2+ cluster + 2 S-Adenosyl-L-methionine + 2 Reduced [2Fe-2S] ferredoxin + 8 H+ <=> Enzyme N6-(dihydrolipoyl)lysine + [Fe-S] cluster scaffold protein + 2 Hydrogen sulfide + 4 Fe2+ + 2 L-Methionine + 2 5'-Deoxyadenosine + 2 Oxidized [2Fe-2S] ferredoxin (R12423, EC 2.8.1.8). Catalysed by lipoyl synthase: lipA (MNQ99_11860).
(3) From the substrate of step 1: Octanoyl-[acp] => [Glycine cleavage system H]-N6-octanoyl-L-lysine. Octanoyl-[acp] + Glycine cleavage system H <=> [Glycine cleavage system H]-N6-octanoyl-L-lysine + Acyl-carrier protein (R12428, EC 2.3.1.181). Catalysed by lipoyl(octanoyl) transferase: lipB.
(4) [Glycine cleavage system H]-N6-octanoyl-L-lysine => Dihydrolipoylprotein. [Glycine cleavage system H]-N6-octanoyl-L-lysine + [Fe-S] cluster scaffold protein carrying a [4Fe-4S]2+ cluster + 2 S-Adenosyl-L-methionine + 2 Reduced [2Fe-2S] ferredoxin + 8 H+ <=> Dihydrolipoylprotein + [Fe-S] cluster scaffold protein + 2 Hydrogen sulfide + 4 Fe2+ + 2 L-Methionine + 2 5'-Deoxyadenosine + 2 Oxidized [2Fe-2S] ferredoxin (R12424, EC 2.8.1.8). Catalysed by lipoyl synthase: lipA.

Glycine cleavage system (module M00621, complete in this genome):
(1) Glycine + Lipoylprotein <=> [Protein]-S8-aminomethyldihydrolipoyllysine + CO2 (R03425, EC 1.4.4.2). Catalysed by glycine cleavage system P protein (glycine dehydrogenase): gcvP (MNQ99_03465).
(2) [Protein]-S8-aminomethyldihydrolipoyllysine + Tetrahydrofolate <=> Dihydrolipoylprotein + 5,10-Methylenetetrahydrofolate + Ammonia (R04125, EC 2.1.2.10). Catalysed by glycine cleavage system T protein (aminomethyltransferase): gcvT (MNQ99_03470).
(3) Dihydrolipoylprotein <=> Lipoylprotein. Dihydrolipoylprotein + NAD+ <=> Lipoylprotein + NADH + H+ (R03815, EC 1.8.1.4). Catalysed by dihydrolipoyl dehydrogenase: lpdA.
(4) From the substrate of step 2: Glycine + Tetrahydrofolate => Ammonia + 5,10-Methylenetetrahydrofolate. Glycine + Tetrahydrofolate + NAD+ <=> 5,10-Methylenetetrahydrofolate + Ammonia + CO2 + NADH + H+ (R01221, EC 1.4.1.27). Catalysed by glycine cleavage system P protein (glycine dehydrogenase): gcvP; dihydrolipoyl dehydrogenase: lpdA; glycine cleavage system T protein (aminomethyltransferase): gcvT; glycine cleavage system H protein: gcvH (MNQ99_12125).

Further reactions:
- Links Enzyme N6-(dihydrolipoyl)lysine + 2-Methylpropanoyl-CoA and [Dihydrolipoyllysine-residue (2-methylpropanoyl)transferase] S-(2-methylpropanoyl)dihydrolipoyllysine. 2-Methylpropanoyl-CoA + Enzyme N6-(dihydrolipoyl)lysine <=> CoA + [Dihydrolipoyllysine-residue (2-methylpropanoyl)transferase] S-(2-methylpropanoyl)dihydrolipoyllysine (R02662, EC 2.3.1.168). Catalysed by 2-oxoisovalerate dehydrogenase E2 component (dihydrolipoyl transacylase): MNQ99_01920, MNQ99_04520, MNQ99_12815.
- Links Enzyme N6-(dihydrolipoyl)lysine + (S)-2-Methylbutanoyl-CoA and [Dihydrolipoyllysine-residue (2-methylpropanoyl)transferase] S-(2-methylbutanoyl)dihydrolipoyllysine. (S)-2-Methylbutanoyl-CoA + Enzyme N6-(dihydrolipoyl)lysine <=> CoA + [Dihydrolipoyllysine-residue (2-methylpropanoyl)transferase] S-(2-methylbutanoyl)dihydrolipoyllysine (R03174, EC 2.3.1.168). Catalysed by 2-oxoisovalerate dehydrogenase E2 component (dihydrolipoyl transacylase): MNQ99_01920, MNQ99_04520, MNQ99_12815.
- Links Enzyme N6-(dihydrolipoyl)lysine + 3-Methylbutanoyl-CoA and [Dihydrolipoyllysine-residue (2-methylpropanoyl)transferase] S-(3-methylbutanoyl)dihydrolipoyllysine. 3-Methylbutanoyl-CoA + Enzyme N6-(dihydrolipoyl)lysine <=> CoA + [Dihydrolipoyllysine-residue (2-methylpropanoyl)transferase] S-(3-methylbutanoyl)dihydrolipoyllysine (R04097, EC 2.3.1.168). Catalysed by 2-oxoisovalerate dehydrogenase E2 component (dihydrolipoyl transacylase): MNQ99_01920, MNQ99_04520, MNQ99_12815.
- 2-Oxoglutarate + Thiamin diphosphate => 3-Carboxy-1-hydroxypropyl-ThPP. 2-Oxoglutarate + Thiamin diphosphate <=> 3-Carboxy-1-hydroxypropyl-ThPP + CO2 (R00621, EC 1.2.4.2). Catalysed by multifunctional 2-oxoglutarate metabolism enzyme: MNQ99_07480.
- 3-Carboxy-1-hydroxypropyl-ThPP + Enzyme N6-(lipoyl)lysine <=> [Dihydrolipoyllysine-residue succinyltransferase] S-succinyldihydrolipoyllysine + Thiamin diphosphate (R03316, EC 1.2.4.2). Catalysed by multifunctional 2-oxoglutarate metabolism enzyme: MNQ99_07480.
- Links Thiamin diphosphate + 3-Methyl-2-oxobutanoic acid and 2-Methyl-1-hydroxypropyl-ThPP. 3-Methyl-2-oxobutanoic acid + Thiamin diphosphate <=> 2-Methyl-1-hydroxypropyl-ThPP + CO2 (R07599, EC 1.2.4.4). Catalysed by 2-oxoisovalerate dehydrogenase E1 component subunit alpha: pdhA (MNQ99_01910), pdhA (MNQ99_04510), MNQ99_07965, pdhA (MNQ99_12825); 2-oxoisovalerate dehydrogenase E1 component subunit beta: MNQ99_01915, MNQ99_04515, MNQ99_07960, MNQ99_12820; 2-oxoisovalerate dehydrogenase E1 component: MNQ99_18625.
- Links 2-Methyl-1-hydroxypropyl-ThPP + Enzyme N6-(lipoyl)lysine and Thiamin diphosphate + [Dihydrolipoyllysine-residue (2-methylpropanoyl)transferase] S-(2-methylpropanoyl)dihydrolipoyllysine. 2-Methyl-1-hydroxypropyl-ThPP + Enzyme N6-(lipoyl)lysine <=> [Dihydrolipoyllysine-residue (2-methylpropanoyl)transferase] S-(2-methylpropanoyl)dihydrolipoyllysine + Thiamin diphosphate (R07600, EC 1.2.4.4). Catalysed by 2-oxoisovalerate dehydrogenase E1 component subunit alpha: pdhA, MNQ99_07965; 2-oxoisovalerate dehydrogenase E1 component subunit beta: MNQ99_01915, MNQ99_04515, MNQ99_07960, MNQ99_12820; 2-oxoisovalerate dehydrogenase E1 component: MNQ99_18625.
- Links Thiamin diphosphate + 4-Methyl-2-oxopentanoate and 3-Methyl-1-hydroxybutyl-ThPP. 4-Methyl-2-oxopentanoate + Thiamin diphosphate <=> 3-Methyl-1-hydroxybutyl-ThPP + CO2 (R07601, EC 1.2.4.4). Catalysed by 2-oxoisovalerate dehydrogenase E1 component subunit alpha: pdhA, MNQ99_07965; 2-oxoisovalerate dehydrogenase E1 component subunit beta: MNQ99_01915, MNQ99_04515, MNQ99_07960, MNQ99_12820; 2-oxoisovalerate dehydrogenase E1 component: MNQ99_18625.
- Links 3-Methyl-1-hydroxybutyl-ThPP + Enzyme N6-(lipoyl)lysine and Thiamin diphosphate + [Dihydrolipoyllysine-residue (2-methylpropanoyl)transferase] S-(3-methylbutanoyl)dihydrolipoyllysine. 3-Methyl-1-hydroxybutyl-ThPP + Enzyme N6-(lipoyl)lysine <=> [Dihydrolipoyllysine-residue (2-methylpropanoyl)transferase] S-(3-methylbutanoyl)dihydrolipoyllysine + Thiamin diphosphate (R07602, EC 1.2.4.4). Catalysed by 2-oxoisovalerate dehydrogenase E1 component subunit alpha: pdhA, MNQ99_07965; 2-oxoisovalerate dehydrogenase E1 component subunit beta: MNQ99_01915, MNQ99_04515, MNQ99_07960, MNQ99_12820; 2-oxoisovalerate dehydrogenase E1 component: MNQ99_18625.
- Links Thiamin diphosphate + (S)-3-Methyl-2-oxopentanoic acid and 2-Methyl-1-hydroxybutyl-ThPP. (S)-3-Methyl-2-oxopentanoic acid + Thiamin diphosphate <=> 2-Methyl-1-hydroxybutyl-ThPP + CO2 (R07603, EC 1.2.4.4). Catalysed by 2-oxoisovalerate dehydrogenase E1 component subunit alpha: pdhA, MNQ99_07965; 2-oxoisovalerate dehydrogenase E1 component subunit beta: MNQ99_01915, MNQ99_04515, MNQ99_07960, MNQ99_12820; 2-oxoisovalerate dehydrogenase E1 component: MNQ99_18625.
- Links 2-Methyl-1-hydroxybutyl-ThPP + Enzyme N6-(lipoyl)lysine and Thiamin diphosphate + [Dihydrolipoyllysine-residue (2-methylpropanoyl)transferase] S-(2-methylbutanoyl)dihydrolipoyllysine. 2-Methyl-1-hydroxybutyl-ThPP + Enzyme N6-(lipoyl)lysine <=> [Dihydrolipoyllysine-residue (2-methylpropanoyl)transferase] S-(2-methylbutanoyl)dihydrolipoyllysine + Thiamin diphosphate (R07604, EC 1.2.4.4). Catalysed by 2-oxoisovalerate dehydrogenase E1 component subunit alpha: pdhA, MNQ99_07965; 2-oxoisovalerate dehydrogenase E1 component subunit beta: MNQ99_01915, MNQ99_04515, MNQ99_07960, MNQ99_12820; 2-oxoisovalerate dehydrogenase E1 component: MNQ99_18625.
- [Dihydrolipoyllysine-residue succinyltransferase] S-succinyldihydrolipoyllysine => Succinyl-CoA + Enzyme N6-(dihydrolipoyl)lysine. Succinyl-CoA + Enzyme N6-(dihydrolipoyl)lysine <=> CoA + [Dihydrolipoyllysine-residue succinyltransferase] S-succinyldihydrolipoyllysine (R02570, EC 2.3.1.61). Catalysed by multifunctional 2-oxoglutarate metabolism enzyme: MNQ99_07480.
- (R)-Lipoate => Lipoyl-AMP. ATP + (R)-Lipoate <=> Diphosphate + Lipoyl-AMP (R07770, EC 6.3.1.20). Catalysed by lipoate---protein ligase: MNQ99_10750.
- Octanoic acid => [Lipoyl-carrier protein E2]-N6-octanoyl-L-lysine. ATP + Octanoic acid + Lipoyl-carrier protein E2 <=> [Lipoyl-carrier protein E2]-N6-octanoyl-L-lysine + AMP + Diphosphate (R12429, EC 6.3.1.20). Catalysed by lipoate---protein ligase: MNQ99_10750.
- (R)-Lipoate => Lipoylprotein. ATP + (R)-Lipoate + Glycine cleavage system H <=> Lipoylprotein + AMP + Diphosphate (R12433, EC 6.3.1.20). Catalysed by lipoate---protein ligase: MNQ99_10750.
- Dihydrolipoate => Dihydrolipoyl-AMP. ATP + Dihydrolipoate <=> Dihydrolipoyl-AMP + Diphosphate (R12434). Catalysed by lipoate---protein ligase: MNQ99_10750.
- (R)-Lipoate => Enzyme N6-(lipoyl)lysine. ATP + (R)-Lipoate + Lipoyl-carrier protein E2 <=> Enzyme N6-(lipoyl)lysine + AMP + Diphosphate (R12449, EC 6.3.1.20). Catalysed by lipoate---protein ligase: MNQ99_10750.

Modules complete in this genome:
- Glycine cleavage system (M00621)
- Pyruvate oxidation, pyruvate => acetyl-CoA (M00307)
- Lipoic acid biosynthesis, plants and bacteria, octanoyl-ACP => dihydrolipoyl-E2/H (M00881)
